Organism: Mandrillus leucophaeus. Proteins placed by automatic annotation (unreviewed entries).

Member: alkylglycerone-phosphate synthase (EC 2.5.1.26). Genes: ENSMLEG00000033858.1 (A0A2K5YUN8)
  a long chain fatty alcohol + a 1-acylglycerone 3-phosphate = a 1-O-alkylglycerone 3-phosphate + a long-chain fatty acid + H(+) [RHEA:36171]
Member: alkylglycerone-phosphate synthase (EC 2.5.1.26). Genes: ENSMLEG00000033858.1 (A0A2K5YUQ9)
  a long chain fatty alcohol + a 1-acylglycerone 3-phosphate = a 1-O-alkylglycerone 3-phosphate + a long-chain fatty acid + H(+) [RHEA:36171]
  1-hexadecanoylglycerone 3-phosphate + a long-chain fatty acid = a 1-acylglycerone 3-phosphate + hexadecanoate [RHEA:40727]
  1-hexadecanoylglycerone 3-phosphate + hexadecan-1-ol = 1-O-hexadecylglycerone 3-phosphate + hexadecanoate + H(+) [RHEA:40659]

Pathway: ether lipid biosynthesis (glycerolipid metabolism) in Mandrillus leucophaeus.
